Tetrahydrofolylpolyglutamate biosynthesis in Coccomyxa subellipsoidea C-169

Class: Cofactor biosynthesis. Proteins placed by automatic annotation (unreviewed entries).

Member: tetrahydrofolate synthase (EC 6.3.2.17). Genes: COCSUDRAFT_43769 (I0YR68)
  (6S)-5,6,7,8-tetrahydrofolyl-(gamma-L-Glu)(n) + L-glutamate + ATP = (6S)-5,6,7,8-tetrahydrofolyl-(gamma-L-Glu)(n+1) + ADP + phosphate + H(+) [RHEA:10580]
